Organism: Leucosporidium creatinivorum. Proteins placed by automatic annotation (unreviewed entries).

Other members. Genes: BCR35DRAFT_308937 (A0A1Y2DTW0)

Pathway: purine nucleoside salvage (purine metabolism) in Leucosporidium creatinivorum.
